Organism: Armatimonas rosea. Proteins placed by automatic annotation (unreviewed entries).

Sub-pathway: L-lactaldehyde and glycerone phosphate from L-fucose
Step 1 of 3: L-fucose isomerase (EC 5.3.1.25). Genes: fucI (HNQ39_004236, A0A7W9ST75)
  L-fucose = L-fuculose [RHEA:17233]

Pathway: L-fucose degradation (carbohydrate degradation) in Armatimonas rosea.
